Pathway: alpha-Linolenic acid metabolism - Metapseudomonas resinovorans
KEGG pathway pre00592
Organism: Metapseudomonas resinovorans (Prokaryotes > Bacteria > other Gammaproteobacteria > Metapseudomonas)
The steps and any description are KEGG's general ones. This genome's genes are matched to them by orthology.
Class: Metabolism > Lipid metabolism

[Reactions]
- 3-Oxo-OPC8-CoA => OPC6-CoA. OPC6-CoA + Acetyl-CoA <=> CoA + 3-Oxo-OPC8-CoA (R07891, EC 2.3.1.16). Catalysed by acetyl-CoA acyltransferase: PCA10_13180, PCA10_13460, PCA10_13770, fadA (PCA10_21110), PCA10_29810.
- 3-Oxo-OPC6-CoA => OPC4-CoA. OPC4-CoA + Acetyl-CoA <=> CoA + 3-Oxo-OPC6-CoA (R07895, EC 2.3.1.16). Catalysed by acetyl-CoA acyltransferase: PCA10_13180, PCA10_13460, PCA10_13770, fadA, PCA10_29810.
- 3-Oxo-OPC4-CoA => (+)-7-Isojasmonic acid CoA. (+)-7-Isojasmonic acid CoA + Acetyl-CoA <=> CoA + 3-Oxo-OPC4-CoA (R07899, EC 2.3.1.16). Catalysed by acetyl-CoA acyltransferase: PCA10_13180, PCA10_13460, PCA10_13770, fadA, PCA10_29810.
